Organism: Pseudonocardia autotrophica. Proteins placed by automatic annotation (unreviewed entries).

Member: molybdopterin molybdotransferase (EC 2.10.1.1). Genes: moeA_2 (BG845_05867, A0A1Y2MLX5), moeA_1 (BG845_00118, A0A1Y2NAR8)
  adenylyl-molybdopterin + molybdate = Mo-molybdopterin + AMP + H(+) [RHEA:35047]
Member: GTP 3',8-cyclase (EC 4.1.99.22). Genes: moaA_1 (BG845_00236, A0A1Y2N9G7)
  GTP + AH2 + S-adenosyl-L-methionine = (8S)-3',8-cyclo-7,8-dihydroguanosine 5'-triphosphate + 5'-deoxyadenosine + L-methionine + A + H(+) [RHEA:49576]
Member: cyclic pyranopterin monophosphate synthase (EC 4.6.1.17). Genes: moaC2 (BG845_00103, A0A1Y2N943)
  (8S)-3',8-cyclo-7,8-dihydroguanosine 5'-triphosphate = cyclic pyranopterin phosphate + diphosphate [RHEA:49580]
Other members. Genes: mog (BG845_00102, A0A1Y2N935)

Pathway: molybdopterin biosynthesis (cofactor biosynthesis) in Pseudonocardia autotrophica.
